# Aminobenzoate degradation - Streptosporangium roseum
KEGG pathway sro00627
Organism: Streptosporangium roseum (Prokaryotes > Bacteria > Actinomycetota > Streptosporangium)
The steps and any description are KEGG's general ones. This genome's genes are matched to them by orthology.
Class: Metabolism > Xenobiotics biodegradation and metabolism

[Reactions]
* Benzoyl phosphate => Benzoate. Benzoyl phosphate + H2O <=> Benzoate + Orthophosphate (R01421, EC 3.6.1.7). Catalysed by acylphosphatase: Sros_7993.
* Parathion => Paraoxon. Parathion + [Reduced NADPH---hemoprotein reductase] + Oxygen <=> Paraoxon + [Oxidized NADPH---hemoprotein reductase] + Sulfur + H2O (R05259, EC 1.14.14.1). Catalysed by cytochrome P450 / NADPH-cytochrome P450 reductase: Sros_6421.
* Crotonoyl-CoA => (S)-3-Hydroxybutanoyl-CoA. (S)-3-Hydroxybutanoyl-CoA <=> Crotonoyl-CoA + H2O (R03026, EC 4.2.1.17). Catalysed by enoyl-CoA hydratase: Sros_8123, Sros_8352.
* Benzamide => Benzoate. Benzamide + H2O <=> Benzoate + Ammonia (R05590, EC 3.5.1.4). Catalysed by amidase: Sros_0781, Sros_2905, Sros_7330.

[Other genes on the map]
* Sros_5044: amidase
